D-alanine biosynthesis in Epilithonimonas hominis

Class: Amino-acid biosynthesis. Proteins placed by automatic annotation (unreviewed entries).

Sub-pathway: D-alanine from L-alanine
Step 1 of 1: alanine racemase (EC 5.1.1.1). Genes: SAMN05421793_12340 (A0A1H6KLD3)
  L-alanine = D-alanine [RHEA:20249]
